A KEGG organism pathway
Organism: Edwardsiella piscicida EIB202 (Prokaryotes > Bacteria > Enterobacteria > Edwardsiella)
Projected from a reference pathway through KEGG orthologs, so not all of it need apply to this organism.

Reaction sequence 1:
(1) beta-D-Glucose 6-phosphate => D-Glucono-1,5-lactone 6-phosphate. beta-D-Glucose 6-phosphate + NADP+ <=> D-Glucono-1,5-lactone 6-phosphate + NADPH + H+ (R02736, EC 1.1.1.363, 1.1.1.49). Catalysed by glucose-6-phosphate 1-dehydrogenase: ETAE_1449. Alternatively: beta-D-Glucose 6-phosphate + NAD+ <=> D-Glucono-1,5-lactone 6-phosphate + NADH + H+ (R10907, EC 1.1.1.363). Catalysed by glucose-6-phosphate 1-dehydrogenase: ETAE_1449.
(2) D-Glucono-1,5-lactone 6-phosphate => 6-Phospho-D-gluconate. D-Glucono-1,5-lactone 6-phosphate + H2O <=> 6-Phospho-D-gluconate (R02035, EC 3.1.1.31). Catalysed by 6-phosphogluconolactonase: ETAE_1450.
(3) 6-Phospho-D-gluconate => D-Ribulose 5-phosphate. 6-Phospho-D-gluconate + NADP+ <=> D-Ribulose 5-phosphate + CO2 + NADPH + H+ (R01528, EC 1.1.1.44). Catalysed by 6-phosphogluconate dehydrogenase: gnd (ETAE_1212). Alternatively: 6-Phospho-D-gluconate + NAD+ <=> D-Ribulose 5-phosphate + CO2 + NADH + H+ (R10221, EC 1.1.1.343). Catalysed by 6-phosphogluconate dehydrogenase: gnd.
(4) D-Ribulose 5-phosphate <=> D-Xylulose 5-phosphate (R01529, EC 5.1.3.1). Catalysed by ribulose-phosphate 3-epimerase: rpe (ETAE_3257).
(5) From the product of step 3: D-Ribulose 5-phosphate <=> D-Ribose 5-phosphate. D-Ribose 5-phosphate <=> D-Ribulose 5-phosphate (R01056, EC 5.3.1.6). Catalysed by ribose 5-phosphate isomerase A: rpiA (ETAE_2950).
(6) D-Ribose 5-phosphate + D-Xylulose 5-phosphate <=> Sedoheptulose 7-phosphate + D-Glyceraldehyde 3-phosphate. Sedoheptulose 7-phosphate + D-Glyceraldehyde 3-phosphate <=> D-Ribose 5-phosphate + D-Xylulose 5-phosphate (R01641, EC 2.2.1.1). Catalysed by transketolase: ETAE_2959.
(7) Sedoheptulose 7-phosphate + D-Glyceraldehyde 3-phosphate <=> D-Erythrose 4-phosphate + D-Fructose 6-phosphate (R08575, EC 2.2.1.2). Catalysed by transaldolase: talB (ETAE_0570).
(8) D-Erythrose 4-phosphate + D-Xylulose 5-phosphate <=> D-Fructose 6-phosphate + D-Glyceraldehyde 3-phosphate. D-Fructose 6-phosphate + D-Glyceraldehyde 3-phosphate <=> D-Erythrose 4-phosphate + D-Xylulose 5-phosphate (R01067, EC 2.2.1.1). Catalysed by transketolase: ETAE_2959.
(9) D-Fructose 6-phosphate <=> alpha-D-Glucose 6-phosphate. alpha-D-Glucose 6-phosphate <=> D-Fructose 6-phosphate (R13199, EC 5.3.1.9). Catalysed by glucose-6-phosphate isomerase: pgi (ETAE_0204).
(10) alpha-D-Glucose 6-phosphate <=> beta-D-Glucose 6-phosphate (R02739, EC 5.3.1.9). Catalysed by glucose-6-phosphate isomerase: pgi.

Reaction sequence 2:
(1) beta-D-Glucose 6-phosphate => D-Glucono-1,5-lactone 6-phosphate. Reaction R02736 (ETAE_1449), as in step 1 of reaction sequence 1.
(2) D-Glucono-1,5-lactone 6-phosphate => 6-Phospho-D-gluconate. Reaction R02035 (ETAE_1450), as in step 2 of reaction sequence 1.
(3) 6-Phospho-D-gluconate => 2-Dehydro-3-deoxy-6-phospho-D-gluconate. 6-Phospho-D-gluconate <=> 2-Dehydro-3-deoxy-6-phospho-D-gluconate + H2O (R02036, EC 4.2.1.12). Catalysed by phosphogluconate dehydratase: ETAE_1451.
(4) 2-Dehydro-3-deoxy-6-phospho-D-gluconate <=> D-Glyceraldehyde 3-phosphate + Pyruvate (R05605, EC 4.1.2.14). Catalysed by 2-dehydro-3-deoxyphosphogluconate aldolase / (4S)-4-hydroxy-2-oxoglutarate aldolase: eda (ETAE_1452).

Reaction sequence 3 (genes listed for only part of it):
(1) D-Ribulose 5-phosphate + Formaldehyde <=> D-arabino-Hex-3-ulose 6-phosphate. Reaction R05338. No gene is listed for this step.
(2) D-arabino-Hex-3-ulose 6-phosphate <=> D-Fructose 6-phosphate. Reaction R05339. No gene is listed for this step.
(3) D-Fructose 6-phosphate => D-Fructose 1,6-bisphosphate. ATP + D-Fructose 6-phosphate <=> ADP + D-Fructose 1,6-bisphosphate (R00756, EC 2.7.1.11). Catalysed by 6-phosphofructokinase 1: ETAE_3450; 6-phosphofructokinase 2: pfkB (ETAE_1822).
(4) D-Fructose 1,6-bisphosphate <=> D-Glyceraldehyde 3-phosphate. D-Fructose 1,6-bisphosphate <=> Glycerone phosphate + D-Glyceraldehyde 3-phosphate (R01068, EC 4.1.2.13). Catalysed by fructose-bisphosphate aldolase, class II: fbaA (ETAE_2956).

Further reactions:
* D-Ribose 5-phosphate <=> 5-Phospho-alpha-D-ribose 1-diphosphate. ATP + D-Ribose 5-phosphate <=> AMP + 5-Phospho-alpha-D-ribose 1-diphosphate (R01049, EC 2.7.6.1). Catalysed by ribose-phosphate pyrophosphokinase: prsA (ETAE_1402).
* 2-Dehydro-3-deoxy-D-gluconate => 2-Dehydro-3-deoxy-6-phospho-D-gluconate. ATP + 2-Dehydro-3-deoxy-D-gluconate <=> ADP + 2-Dehydro-3-deoxy-6-phospho-D-gluconate (R01541, EC 2.7.1.45). Catalysed by 2-dehydro-3-deoxygluconokinase: ETAE_3377.
* D-Fructose 1,6-bisphosphate => D-Fructose 6-phosphate. D-Fructose 1,6-bisphosphate + H2O <=> D-Fructose 6-phosphate + Orthophosphate (R00762, EC 3.1.3.11). Catalysed by fructose-1,6-bisphosphatase II: glpX (ETAE_3443); fructose-1,6-bisphosphatase I: fbp (ETAE_0381).
* alpha-D-Glucose 6-phosphate <=> beta-D-Fructose 6-phosphate (R02740, EC 5.3.1.9). Catalysed by glucose-6-phosphate isomerase: pgi.
* D-Gluconic acid => 6-Phospho-D-gluconate. ATP + D-Gluconic acid <=> ADP + 6-Phospho-D-gluconate (R01737, EC 2.7.1.12). Catalysed by gluconokinase: gntK (ETAE_0135).
* D-Ribose <=> D-Ribose 5-phosphate. ATP + D-Ribose <=> ADP + D-Ribose 5-phosphate (R01051, EC 2.7.1.15). Catalysed by ribokinase: rbsK (ETAE_3512).
* alpha-D-Ribose 1-phosphate <=> D-Ribose 5-phosphate (R01057, EC 5.4.2.2, 5.4.2.7). Catalysed by phosphoglucomutase: ETAE_2605; phosphopentomutase: deoB (ETAE_0488).
* 2-Deoxy-D-ribose 1-phosphate <=> 2-Deoxy-D-ribose 5-phosphate (R02749, EC 5.4.2.7). Catalysed by phosphopentomutase: deoB.
* 2-Deoxy-D-ribose 5-phosphate <=> D-Glyceraldehyde 3-phosphate. 2-Deoxy-D-ribose 5-phosphate <=> D-Glyceraldehyde 3-phosphate + Acetaldehyde (R01066, EC 4.1.2.4). Catalysed by deoxyribose-phosphate aldolase: deoC (ETAE_0486).
* Deoxyribose <=> 2-Deoxy-D-ribose 5-phosphate. 2-Deoxy-D-ribose 5-phosphate + ADP <=> Deoxyribose + ATP (R02750, EC 2.7.1.15, 2.7.1.229). Catalysed by ribokinase: rbsK; deoxyribokinase: ETAE_1978.

This pathway is Pentose phosphate pathway - Edwardsiella piscicida EIB202.
KEGG pathway etr00030
Class: Metabolism > Carbohydrate metabolism

Modules complete in this genome:
* Glucuronate degradation, glucuronate => pyruvate + glyceraldehyde-3P (M00061)
* Pentose phosphate pathway (Pentose phosphate cycle) (M00004)
* PRPP biosynthesis, ribose-5P => PRPP (M00005)
* Pentose phosphate pathway, oxidative phase, glucose-6P => ribulose-5P (M00006)
* Pentose phosphate pathway, non-oxidative phase, fructose-6P => ribose-5P (M00007)
* Entner-Doudoroff pathway, glucose-6P => glyceraldehyde-3P + pyruvate (M00008)
* Galacturonate degradation, bacteria, galacturonate => pyruvate + glyceraldehyde-3P (M00631)
